Organism: Metabacillus lacus. Proteins placed by automatic annotation (unreviewed entries).

Sub-pathway: D-fructose 6-phosphate from D-ribulose 5-phosphate and formaldehyde
Step 1 of 2: 3-hexulose-6-phosphate synthase (EC 4.1.2.43). Genes: hxlA (GJU40_18905, A0A7X2M1E7)
  D-ribulose 5-phosphate + formaldehyde = D-arabino-hex-3-ulose 6-phosphate [RHEA:25201]

Pathway: formaldehyde assimilation via RuMP pathway (one-carbon metabolism) in Metabacillus lacus.
